Flavonoid biosynthesis - Spinacia oleracea (spinach)
KEGG pathway soe00941
Organism: Spinacia oleracea (spinach) (Eukaryotes > Plants > Eudicots > Goosefoot family)
Genes are placed on KEGG's reference pathway by orthology. The organism may not use every step.
Only part of this genome's gene assignments is listed here.
Class: Metabolism > Biosynthesis of other secondary metabolites

Flavonoids are a major class of plant secondary metabolites that serves a multitude of functions including pigments and antioxidant activity. Flavonoids are synthesized from phenylpropanoid derivatives by condensation with malonyl-CoA. For example, condensation of p-coumaroyl-CoA (C6-C3) with three malonyl-CoA (C3) molecules results in naringenin chalcone with a diphenylpropane (C6-C3-C6) unit, which is converted to naringenin with the flavone (2-phenylchromen-4-one) backbone by conjugate ring closure. These and further modifications yield a variety of structural forms including chalcones, flavanones, dihyroflavonols, and flavans, anthocyanins, flavones and flavonols, and isoflavonoids.

Flavonoid biosynthesis, naringenin => pelargonidin (module M00138, complete in this genome)
(1) Naringenin => Dihydrokaempferol. Naringenin + 2-Oxoglutarate + Oxygen <=> Dihydrokaempferol + Succinate + CO2 (R02444, EC 1.14.11.9). Catalysed by naringenin 3-dioxygenase: 110799526, 110799527, 110800737.
(2) Dihydrokaempferol => cis-3,4-Leucopelargonidin. cis-3,4-Leucopelargonidin + NADP+ <=> Dihydrokaempferol + NADPH + H+ (R03123, EC 1.1.1.219). Catalysed by bifunctional dihydroflavonol 4-reductase/flavanone 4-reductase: 110794664.
(3) cis-3,4-Leucopelargonidin => Pelargonidin. cis-3,4-Leucopelargonidin + 2-Oxoglutarate + Oxygen <=> Pelargonidin + Succinate + CO2 + 2 H2O (R04276, EC 1.14.20.4). Catalysed by anthocyanidin synthase: 110784326.

Flavanone biosynthesis, p-coumaroyl-CoA => liquiritigenin (module M00940, partly present)
(1) p-Coumaroyl-CoA => Isoliquiritigenin. p-Coumaroyl-CoA + 3 Malonyl-CoA + NADPH + H+ <=> Isoliquiritigenin + 4 CoA + 3 CO2 + NADP+ + H2O (R06568, EC 2.3.1.170). Catalysed by chalcone synthase: 110774849, 110774850, 110776933, 110784496, 110784497, 110785055, 110799468, 110799759, 110800395.
(2) Isoliquiritigenin <=> Liquiritigenin (R06556, EC 5.5.1.6). Catalysed by chalcone isomerase: 110775438, 110795717.

Further reactions
  Naringenin => Eriodictyol. Naringenin + [Reduced NADPH---hemoprotein reductase] + Oxygen <=> Eriodictyol + [Oxidized NADPH---hemoprotein reductase] + H2O (R02442, EC 1.14.14.82). Catalysed by flavonoid 3'-monooxygenase: 110789886.
  Eriodictyol => Taxifolin. Eriodictyol + 2-Oxoglutarate + Oxygen <=> Taxifolin + Succinate + CO2 (R03640, EC 1.14.11.9). Catalysed by naringenin 3-dioxygenase: 110799526, 110799527, 110800737.
  Taxifolin => Quercetin. Taxifolin + 2-Oxoglutarate + Oxygen <=> Quercetin + Succinate + CO2 + H2O (R02160, EC 1.14.20.6). Catalysed by flavonol synthase: 110778214, 110795044.
  Taxifolin => Leucocyanidin. Leucocyanidin + NADP+ <=> Taxifolin + NADPH + H+ (R03636, EC 1.1.1.219). Catalysed by bifunctional dihydroflavonol 4-reductase/flavanone 4-reductase: 110794664.
  Leucocyanidin => Cyanidin. Cyanidin + Succinate + CO2 + 2 H2O <=> Leucocyanidin + 2-Oxoglutarate + Oxygen + H+ (R05036, EC 1.14.20.4). Catalysed by anthocyanidin synthase: 110784326.
  Cyanidin => (-)-Epicatechin. (-)-Epicatechin + 2 NADP+ <=> Cyanidin + 2 NADPH + H+ (R06542, EC 1.3.1.77). Catalysed by anthocyanidin reductase: 130464271.
  Leucocyanidin => Taxifolin. Leucocyanidin + 2-Oxoglutarate + Oxygen <=> Taxifolin + Succinate + CO2 + H2O (R05723, EC 1.14.20.4). Catalysed by anthocyanidin synthase: 110784326.
  Dihydromyricetin => Leucodelphinidin. Leucodelphinidin + NADP+ <=> Dihydromyricetin + NADPH + H+ (R05038, EC 1.1.1.219). Catalysed by bifunctional dihydroflavonol 4-reductase/flavanone 4-reductase: 110794664.
  Leucodelphinidin => Delphinidin. Delphinidin + Succinate + CO2 + 2 H2O <=> Leucodelphinidin + 2-Oxoglutarate + Oxygen + H+ (R05037, EC 1.14.20.4). Catalysed by anthocyanidin synthase: 110784326.
  Delphinidin => (-)-Epigallocatechin. (-)-Epigallocatechin + 2 NADP+ <=> Delphinidin + 2 NADPH + H+ (R06543, EC 1.3.1.77). Catalysed by anthocyanidin reductase: 130464271.
  Leucodelphinidin => (+)-Gallocatechin. Leucodelphinidin + NADPH + H+ <=> (+)-Gallocatechin + NADP+ + H2O (R06533, EC 1.17.1.3). Catalysed by leucoanthocyanidin reductase: 110789492.
  Dihydromyricetin => Myricetin. Dihydromyricetin + 2-Oxoglutarate + Oxygen <=> Myricetin + Succinate + CO2 + H2O (R06539, EC 1.14.20.6). Catalysed by flavonol synthase: 110778214, 110795044.
  Leucocyanidin => (+)-Catechin. Leucocyanidin + NADPH + H+ <=> (+)-Catechin + NADP+ + H2O (R06532, EC 1.17.1.3). Catalysed by leucoanthocyanidin reductase: 110789492.
  Eriodictyol => Luteoforol. Luteoforol + NADP+ <=> Eriodictyol + NADPH + H+ (R04901, EC 1.1.1.234). Catalysed by bifunctional dihydroflavonol 4-reductase/flavanone 4-reductase: 110794664.
  Pentahydroxyflavanone => Dihydromyricetin. Pentahydroxyflavanone + 2-Oxoglutarate + Oxygen <=> Dihydromyricetin + Succinate + CO2 (R05039, EC 1.14.11.9). Catalysed by naringenin 3-dioxygenase: 110799526, 110799527, 110800737.
  Apigenin => Luteolin. Apigenin + [Reduced NADPH---hemoprotein reductase] + Oxygen <=> Luteolin + [Oxidized NADPH---hemoprotein reductase] + H2O (R06537, EC 1.14.14.82). Catalysed by flavonoid 3'-monooxygenase: 110789886.
  Naringenin => Apiforol. Naringenin + NADPH + H+ <=> Apiforol + NADP+ (R06610, EC 1.1.1.234). Catalysed by bifunctional dihydroflavonol 4-reductase/flavanone 4-reductase: 110794664.
  Dihydrokaempferol => Taxifolin. Dihydrokaempferol + [Reduced NADPH---hemoprotein reductase] + Oxygen <=> Taxifolin + [Oxidized NADPH---hemoprotein reductase] + H2O (R03124, EC 1.14.14.82). Catalysed by flavonoid 3'-monooxygenase: 110789886.
  Dihydrokaempferol => Kaempferol. Dihydrokaempferol + 2-Oxoglutarate + Oxygen <=> Kaempferol + Succinate + CO2 + H2O (R03126, EC 1.14.20.6). Catalysed by flavonol synthase: 110778214, 110795044.
  Kaempferol => Quercetin. Kaempferol + [Reduced NADPH---hemoprotein reductase] + Oxygen <=> Quercetin + [Oxidized NADPH---hemoprotein reductase] + H2O (R06538, EC 1.14.14.82). Catalysed by flavonoid 3'-monooxygenase: 110789886.
  cis-3,4-Leucopelargonidin => Dihydrokaempferol. cis-3,4-Leucopelargonidin + 2-Oxoglutarate + Oxygen <=> Dihydrokaempferol + Succinate + CO2 + H2O (R06540, EC 1.14.20.4). Catalysed by anthocyanidin synthase: 110784326.
  cis-3,4-Leucopelargonidin => Afzelechin. cis-3,4-Leucopelargonidin + NADPH + H+ <=> Afzelechin + NADP+ + H2O (R06615, EC 1.17.1.3). Catalysed by leucoanthocyanidin reductase: 110789492.
  Pelargonidin => (-)-Epiafzelechin. (-)-Epiafzelechin + 2 NADP+ <=> Pelargonidin + 2 NADPH + H+ (R06541, EC 1.3.1.77). Catalysed by anthocyanidin reductase: 130464271.
  p-Coumaroyl-CoA => Naringenin chalcone. p-Coumaroyl-CoA + 3 Malonyl-CoA <=> Naringenin chalcone + 4 CoA + 3 CO2 (R01613, EC 2.3.1.74). Catalysed by chalcone synthase: 110774849, 110774850, 110776933, 110784496, 110784497, 110785055, 110799468, 110799759, 110800395.
  Naringenin chalcone => Naringenin. Naringenin <=> Naringenin chalcone (R02446, EC 5.5.1.6). Catalysed by chalcone isomerase: 110775438, 110795717.
  p-Coumaroyl-CoA => 4-Coumaroylshikimate. p-Coumaroyl-CoA + Shikimate <=> CoA + 4-Coumaroylshikimate (R02416, EC 2.3.1.133). Catalysed by shikimate O-hydroxycinnamoyltransferase: 110775950, 110782847, 110783404, 110786280, 110787836, 110794219, 110797736, 110801780, 110803480, 110806241, 130459330.
  4-Coumaroylshikimate => 5-O-Caffeoylshikimic acid. 4-Coumaroylshikimate + [Reduced NADPH---hemoprotein reductase] + Oxygen <=> 5-O-Caffeoylshikimic acid + [Oxidized NADPH---hemoprotein reductase] + H2O (R06582, EC 1.14.14.96). Catalysed by 5-O-(4-coumaroyl)-D-quinate 3'-monooxygenase: 110778982, 110779503, 110799229.
  5-O-Caffeoylshikimic acid => Caffeoyl-CoA. 5-O-Caffeoylshikimic acid + CoA <=> Caffeoyl-CoA + Shikimate (R07433, EC 2.3.1.133). Catalysed by shikimate O-hydroxycinnamoyltransferase: 110775950, 110782847, 110783404, 110786280, 110787836, 110794219, 110797736, 110801780, 110803480, 110806241, 130459330.
  Caffeoyl-CoA => Feruloyl-CoA. S-Adenosyl-L-methionine + Caffeoyl-CoA <=> S-Adenosyl-L-homocysteine + Feruloyl-CoA (R01942, EC 2.1.1.104). Catalysed by caffeoyl-CoA O-methyltransferase: 110779299, 110782641, 110794362, 110800103, 110800104, 110802224, 110803457, 110803466.
  Feruloyl-CoA => Homoeriodictyol chalcone. Feruloyl-CoA + 3 Malonyl-CoA <=> Homoeriodictyol chalcone + 4 CoA + 3 CO2 (R07989, EC 2.3.1.74). Catalysed by chalcone synthase: 110774849, 110774850, 110776933, 110784496, 110784497, 110785055, 110799468, 110799759, 110800395.
  Caffeoyl-CoA => Eriodictyol chalcone. Caffeoyl-CoA + 3 Malonyl-CoA <=> Eriodictyol chalcone + 4 CoA + 3 CO2 (R07988, EC 2.3.1.74). Catalysed by chalcone synthase: 110774849, 110774850, 110776933, 110784496, 110784497, 110785055, 110799468, 110799759, 110800395.
  p-Coumaroyl-CoA => p-Coumaroyl quinic acid. p-Coumaroyl-CoA + Quinate <=> CoA + p-Coumaroyl quinic acid (R07432, EC 2.3.1.133). Catalysed by shikimate O-hydroxycinnamoyltransferase: 110775950, 110782847, 110783404, 110786280, 110787836, 110794219, 110797736, 110801780, 110803480, 110806241, 130459330.
  p-Coumaroyl quinic acid => Chlorogenate. p-Coumaroyl quinic acid + [Reduced NADPH---hemoprotein reductase] + Oxygen <=> Chlorogenate + [Oxidized NADPH---hemoprotein reductase] + H2O (R04342, EC 1.14.14.96). Catalysed by 5-O-(4-coumaroyl)-D-quinate 3'-monooxygenase: 110778982, 110779503, 110799229.
  Chlorogenate => Caffeoyl-CoA. Caffeoyl-CoA + Quinate <=> CoA + Chlorogenate (R01945, EC 2.3.1.133). Catalysed by shikimate O-hydroxycinnamoyltransferase: 110775950, 110782847, 110783404, 110786280, 110787836, 110794219, 110797736, 110801780, 110803480, 110806241, 130459330.
  Dihydro-4-coumaroyl-CoA => Phloretin. Dihydro-4-coumaroyl-CoA + 3 Malonyl-CoA <=> Phloretin + 4 CoA + 3 CO2 (R12117, EC 2.3.1.74). Catalysed by chalcone synthase: 110774849, 110774850, 110776933, 110784496, 110784497, 110785055, 110799468, 110799759, 110800395.
  Butein <=> Butin (R07995, EC 5.5.1.6). Catalysed by chalcone isomerase: 110775438, 110795717.
  Butin => Fustin. Butin + 2-Oxoglutarate + Oxygen <=> Fustin + Succinate + CO2 (R07997, EC 1.14.11.9). Catalysed by naringenin 3-dioxygenase: 110799526, 110799527, 110800737.
  Fustin => Fisetinidol-4beta-ol. Fisetinidol-4beta-ol + NADP+ <=> Fustin + NADPH + H+ (R07999, EC 1.1.1.219). Catalysed by bifunctional dihydroflavonol 4-reductase/flavanone 4-reductase: 110794664.
  Liquiritigenin => Garbanzol. Liquiritigenin + 2-Oxoglutarate + Oxygen <=> Garbanzol + Succinate + CO2 (R07996, EC 1.14.11.9). Catalysed by naringenin 3-dioxygenase: 110799526, 110799527, 110800737.
  Garbanzol => 5-Deoxyleucopelargonidin. 5-Deoxyleucopelargonidin + NADP+ <=> Garbanzol + NADPH + H+ (R07998, EC 1.1.1.219). Catalysed by bifunctional dihydroflavonol 4-reductase/flavanone 4-reductase: 110794664.
  Garbanzol => Fustin. Garbanzol + [Reduced NADPH---hemoprotein reductase] + Oxygen <=> Fustin + [Oxidized NADPH---hemoprotein reductase] + H2O (R08032, EC 1.14.14.82). Catalysed by flavonoid 3'-monooxygenase: 110789886.
  Liquiritigenin => Butin. Liquiritigenin + [Reduced NADPH---hemoprotein reductase] + Oxygen <=> Butin + [Oxidized NADPH---hemoprotein reductase] + H2O (R08002, EC 1.14.14.82). Catalysed by flavonoid 3'-monooxygenase: 110789886.
  Cinnamoyl-CoA => Pinocembrin chalcone. Cinnamoyl-CoA + 3 Malonyl-CoA <=> Pinocembrin chalcone + 4 CoA + 3 CO2 (R07987, EC 2.3.1.74). Catalysed by chalcone synthase: 110774849, 110774850, 110776933, 110784496, 110784497, 110785055, 110799468, 110799759, 110800395.
  Pinocembrin chalcone <=> Pinocembrin (R07990, EC 5.5.1.6). Catalysed by chalcone isomerase: 110775438, 110795717.
  Pinocembrin => Pinobanksin. Pinocembrin + 2-Oxoglutarate + Oxygen <=> Pinobanksin + Succinate + CO2 (R07993, EC 1.14.11.9). Catalysed by naringenin 3-dioxygenase: 110799526, 110799527, 110800737.
  Pinobanksin => Galangin. Pinobanksin + 2-Oxoglutarate + Oxygen <=> Galangin + Succinate + CO2 + H2O (R08082, EC 1.14.20.6). Catalysed by flavonol synthase: 110778214, 110795044.
  Cinnamoyl-CoA => p-Coumaroyl-CoA. Cinnamoyl-CoA + [Reduced NADPH---hemoprotein reductase] + Oxygen <=> p-Coumaroyl-CoA + [Oxidized NADPH---hemoprotein reductase] + H2O (R08815, EC 1.14.14.91). Catalysed by trans-cinnamate 4-monooxygenase: 110783961, 110797393.

Modules complete in this genome
  Flavanone biosynthesis, phenylalanine => naringenin (M00137)
  Flavonoid biosynthesis, naringenin => pelargonidin (M00138)
